Folate biosynthesis in Thermodesulfovibrio aggregans TGE P1
Subsystem of EMBL GEMs Thermodesulfovibrio aggregans TGE P1, a genome-scale metabolic model of Thermodesulfovibrio aggregans TGE P1. It holds 3 reactions and 2 genes.
The model file names no subsystems; reactions are grouped by the subsystem or pathway that their identifiers have in BiGG, VMH, KEGG or MetaCyc, so a group may be only a fragment of its pathway.

1. Dihydroneopterin aldolase (DHNPA_1)
   Dihydroneopterin -> Glycolaldehyde + 2 Amino 4 hydroxy 6 hydroxymethyl 7 8 dihydropteridine  (cytosol)
   Genes: WP_059175487.1

2. Dihydropteroate synthase (DHPS)
   4-Aminobenzoate + 2 Amino 4 hydroxy 6 hydroxymethyl 7 8 dihydropteridine -> Dihydropteroate + H2O  (cytosol)
   Genes: WP_059176209.1

3. PABB, EC 2.6.1.85
   Chorismate + Ammonium -> 4-amino-4-deoxychorismate + H2O  (cytosol)